Organism: Ostreibacterium oceani. Proteins placed by automatic annotation (unreviewed entries).

Sub-pathway: FMN from riboflavin (ATP route)
Step 1 of 1: riboflavin kinase (EC 2.7.1.26); FAD synthase (EC 2.7.7.2). Genes: ribF (GCU85_02675, A0A6N7ESX1)
  riboflavin + ATP = FMN + ADP + H(+) [RHEA:14357]
  FMN + ATP + H(+) = FAD + diphosphate [RHEA:17237]

Pathway: FMN biosynthesis (cofactor biosynthesis) in Ostreibacterium oceani.
